EMBL GEMs Microbacteriaceae bacterium Alg239 V181: 4 hydroxyphenylacetate catabolism
Organism: Microbacteriaceae bacterium Alg239 V181
4 reactions and 1 gene.
The model file names no subsystems; reactions are grouped by the subsystem or pathway that their identifiers have in BiGG, VMH, KEGG or MetaCyc, so a group may be only a fragment of its pathway.

- FADH2 + O2 + 4-Hydroxyphenylacetate => FAD + H2O + 3-4-Dihydroxyphenylacetate in the cytosol. 4 hydroxyphenylacetate 3 monooxygenase FADH2 (EC 1.14.14.9), no gene assigned.
- O2 + 3-4-Dihydroxyphenylacetate => H+ + 2-Hydroxy-5-carboxymethylmuconate-Semialdehyde in the cytosol. 3 4 dihydroxyphenylacetate 2 3 dioxygenase (EC 1.13.11.15), no gene assigned.
- 5-Carboxymethyl-2-hydroxymuconate => 5-Carboxy-2-oxohept-3-enedioate in the cytosol. 5 carboxymethyl 2 hydroxymuconate delta isomerase (EC 5.3.3.10), no gene assigned.
- H+ + 5-Carboxy-2-oxohept-3-enedioate => CO2 + 2-Hydroxyhepta-2-4-dienedioate in the cytosol. 5 carboxy 2 oxohept 3 enedioate decarboxylation, encoded by WP_071045436.1.